Organism: Neisseria flavescens NRL30031/H210. Proteins placed by automatic annotation (unreviewed entries).

Sub-pathway: FAD from FMN
Step 1 of 1: FAD synthase (EC 2.7.7.2); riboflavin kinase (EC 2.7.1.26). Genes: ribF (NEIFLAOT_00675, C0EL70)
  FMN + ATP + H(+) = FAD + diphosphate [RHEA:17237]
  riboflavin + ATP = FMN + ADP + H(+) [RHEA:14357]

Pathway: FAD biosynthesis (cofactor biosynthesis) in Neisseria flavescens NRL30031/H210.
